# Biotin metabolism - Paracoccus alcaliphilus
KEGG pathway palp00780
Organism: Paracoccus alcaliphilus (Prokaryotes > Bacteria > Alphaproteobacteria > Paracoccus)
The steps and any description are KEGG's general ones. This genome's genes are matched to them by orthology.
Class: Metabolism > Metabolism of cofactors and vitamins

Biotin (vitamin H or vitamin B7) is the essential cofactor of biotin-dependent carboxylases, such as pyruvate carboxylase and acetyl-CoA carboxylase. Mammals cannot synthesize biotin, while in bacteria, fungi, and plants it is synthesized from pimelate thioester through different pathways. In E. coli and many organisms, pimelate thioester is derived from malonyl-ACP. The pathway starts with the methylation to malonyl-ACP methyl ester, followed by the fatty acid chain elongation cycle to form pimeloyl-ACP methyl ester, which is then demethylated to form pimeloyl-ACP. Pimeloyl-ACP is converted to biotin through the final four steps in the biotin bicyclic ring assembly, which are conserved among biotin-producing organisms. In B. subtilis, biotin is derived from pimeloyl-ACP formed by oxidative cleavage of long-chain acyl-ACPs. Some bacteria synthesize biotin from pimeloyl-CoA derived from pimelate. Biotin is covalently attached to biotin-dependent carboxylase by biotin protein ligase, also known as holocarboxylase synthase in mammals, to form an active holocarboxylase. After degradation of the biotinylated carboxylase into biocytin, it is further degraded by biotinidase to release free biotin, which is recycled in holocarboxylase synthesis. Biotin is catabolized by beta-oxidation of the valeric acid side chain or oxidation of sulfur in the heterocyclic ring.

## Pimeloyl-ACP biosynthesis, BioC-BioH pathway, malonyl-ACP => pimeloyl-ACP (module M00572, partly present)
(1) Malonyl-[acyl-carrier protein] => Malonyl-[acp] methyl ester. Reaction R09543. No gene is listed for this step.
(2) Malonyl-[acp] methyl ester => 3-Ketoglutaryl-[acp] methyl ester. Malonyl-[acp] methyl ester + Malonyl-[acyl-carrier protein] <=> 3-Ketoglutaryl-[acp] methyl ester + CO2 + Acyl-carrier protein (R10115, EC 2.3.1.179, 2.3.1.41). Catalysed by 3-oxoacyl-[acyl-carrier-protein] synthase I: fabB (JHW40_00985), JHW40_22245; 3-oxoacyl-[acyl-carrier-protein] synthase II: fabF (JHW40_12495), fabF (JHW40_16845).
(3) 3-Ketoglutaryl-[acp] methyl ester => 3-Hydroxyglutaryl-[acp] methyl ester. 3-Ketoglutaryl-[acp] methyl ester + NADPH + H+ <=> 3-Hydroxyglutaryl-[acp] methyl ester + NADP+ (R10116, EC 1.1.1.100). Catalysed by 3-oxoacyl-[acyl-carrier protein] reductase: JHW40_05210, fabG (JHW40_17600).
(4) 3-Hydroxyglutaryl-[acp] methyl ester => Enoylglutaryl-[acp] methyl ester. 3-Hydroxyglutaryl-[acp] methyl ester <=> Enoylglutaryl-[acp] methyl ester + H2O (R10117, EC 4.2.1.59). Catalysed by 3-hydroxyacyl-[acyl-carrier-protein] dehydratase: fabZ (JHW40_13095).
(5) Enoylglutaryl-[acp] methyl ester => Glutaryl-[acp] methyl ester. Enoylglutaryl-[acp] methyl ester + NADPH + H+ <=> Glutaryl-[acp] methyl ester + NADP+ (R10118, EC 1.3.1.10). Catalysed by enoyl-[acyl-carrier protein] reductase I: JHW40_00990, fabI (JHW40_15505).
(6) Glutaryl-[acp] methyl ester => 3-Ketopimeloyl-[acp] methyl ester. Glutaryl-[acp] methyl ester + Malonyl-[acyl-carrier protein] <=> 3-Ketopimeloyl-[acp] methyl ester + CO2 + Acyl-carrier protein (R10119, EC 2.3.1.179, 2.3.1.41). Catalysed by 3-oxoacyl-[acyl-carrier-protein] synthase I: fabB, JHW40_22245; 3-oxoacyl-[acyl-carrier-protein] synthase II: fabF.
(7) 3-Ketopimeloyl-[acp] methyl ester => 3-Hydroxypimeloyl-[acp] methyl ester. 3-Ketopimeloyl-[acp] methyl ester + NADPH + H+ <=> 3-Hydroxypimeloyl-[acp] methyl ester + NADP+ (R10120, EC 1.1.1.100). Catalysed by 3-oxoacyl-[acyl-carrier protein] reductase: JHW40_05210, fabG.
(8) 3-Hydroxypimeloyl-[acp] methyl ester => Enoylpimeloyl-[acp] methyl ester. 3-Hydroxypimeloyl-[acp] methyl ester <=> Enoylpimeloyl-[acp] methyl ester + H2O (R10121, EC 4.2.1.59). Catalysed by 3-hydroxyacyl-[acyl-carrier-protein] dehydratase: fabZ.
(9) Enoylpimeloyl-[acp] methyl ester => Pimeloyl-[acyl-carrier protein] methyl ester. Enoylpimeloyl-[acp] methyl ester + NADPH + H+ <=> Pimeloyl-[acyl-carrier protein] methyl ester + NADP+ (R10122, EC 1.3.1.10). Catalysed by enoyl-[acyl-carrier protein] reductase I: JHW40_00990, fabI.
(10) Pimeloyl-[acyl-carrier protein] methyl ester => Pimeloyl-[acyl-carrier protein]. Reaction R09725. No gene is listed for this step.

## Further reactions
- Dethiobiotin => Biotin. Dethiobiotin + Sulfur donor + 2 S-Adenosyl-L-methionine + 2 e- + 2 H+ <=> Biotin + 2 L-Methionine + 2 5'-Deoxyadenosine (R01078, EC 2.8.1.6). Catalysed by biotin synthase: bioB (JHW40_01735).
- Biotin => Biotinyl-5'-AMP. ATP + Biotin <=> Diphosphate + Biotinyl-5'-AMP (R01074, EC 6.3.4.15). Catalysed by BirA family transcriptional regulator, biotin operon repressor / biotin---[acetyl-CoA-carboxylase] ligase: JHW40_07245.
- Biotinyl-5'-AMP => Holo-[carboxylase]. Biotinyl-5'-AMP + Apo-[carboxylase] <=> AMP + Holo-[carboxylase] (R05145, EC 6.3.4.15). Catalysed by BirA family transcriptional regulator, biotin operon repressor / biotin---[acetyl-CoA-carboxylase] ligase: JHW40_07245.
